A KEGG organism pathway
Organism: Methylobacterium tardum (Prokaryotes > Bacteria > Alphaproteobacteria > Methylobacterium)
Genes are placed on KEGG's reference pathway by orthology. The organism may not use every step.

Reactions:
  Squalene <=> Diploptene (R07322, EC 5.4.99.17). Catalysed by squalene-hopene/tetraprenyl-beta-curcumene cyclase: shc (M6G65_20525).
  Squalene => Diplopterol. Squalene + H2O <=> Diplopterol (R07323, EC 4.2.1.129). Catalysed by squalene-hopene/tetraprenyl-beta-curcumene cyclase: shc.

Compounds on the reference map, across all species:
trans,trans-Farnesyl diphosphate; Squalene; (S)-2,3-Epoxysqualene; (2E,6E)-Farnesol; Pentalenene; Trichodiene; Aristolochene; (2Z,6E)-Farnesol; Presqualene diphosphate; 2-trans,6-trans-Farnesal; PR-toxin; Nivalenol; Tetrahymanol; Diplopterol; Diploptene; delta-Cadinene; Gossypol; alpha-Amyrin; beta-Amyrin; Lupeol; Taraxerol; Costunolide; Capsidiol; beta-Caryophyllene; alpha-Farnesene; beta-Farnesene; Germacrene B; Humulene; Longifolene; Nerolidol; beta-Selinene; Solavetivone; Vetispiradiene; Amorpha-4,11-diene; (+)-Germacrene A; (-)-Germacrene D; (1E,4S,5E,7R)-Germacra-1(10),5-dien-11-ol; (+)-epi-Isozizaene; Geosmin; (S)-beta-Bisabolene; gamma-Bisabolene; gamma-Humulene; (+)-Valencene; (5S)-Albaflavenol; Albaflavenone; (5R)-Albaflavenol; 8-epi-Cedrol; Germacra-1(10),4,11(13)-trien-12-ol; Germacrene A acid; 5-Epiaristolochene; Solavetivol; 24-Hydroxy-beta-amyrin; (+)-alpha-Santalene; (+)-alpha-Barbatene; (+)-delta-Selinene; (3R,6E)-Nerolidol; Germacrene C; (E)-gamma-Bisabolene; (E)-alpha-Bisabolene; (S)-beta-Macrocarpene; cis-Muurola-3,5-diene; Patchoulol; Isomultiflorenol; Cucurbitadienol; Protostadienol; Arabidiol; Dammarenediol-II; Thalianol; Germanicol; Dammara-20,24-diene; Camelliol C; Lupan-3beta,20-diol; (+)-beta-Chamigrene; Parkeol; Pentalen-13-al; (+)-beta-Caryophyllene; (+)-Caryolan-1-ol; 7-epi-alpha-Selinene; 5-epi-alpha-Selinene; Avermitilol; Achilleol B; alpha-seco-Amyrin; Marneral; beta-seco-Amyrin; Tirucalla-7,24-dien-3beta-ol; Baruol; (E)-2-epi-beta-Caryophyllene; (+)-epi-alpha-Bisabolol; (+)-Thujopsene

Name of this pathway: Sesquiterpenoid and triterpenoid biosynthesis - Methylobacterium tardum
KEGG pathway mtad00909
Class: Metabolism > Metabolism of terpenoids and polyketides

Sesquiterpenoids (C15 terpenoids) are a group of terpenoids consisting of three isoprene units. They are derive from farnesyl diphosphate (FPP) and can be cyclized to produce various skeletal structures. Sesquiterpenoid biosynthesis begins with the loss of diphosphate from FPP under the action of sesquiterpene synthesis enzymes, generating an allylic cation that is highly susceptible to intramolecular attacks. Cyclization of the farnesyl cation may take place onto either of the remaining double bonds with the result that 6-, 10-, or 11-membered rings may be formed. Many sesquiterpenoids have been isolated from plants, fungi, marine organisms, and Streptomyces species. This map shows a few examples of acyclic and cyclic sesquiterpenoids.

Related pathways:
  Terpenoid backbone biosynthesis
